Biosynthesis of various antibiotics - Streptomonospora nanhaiensis
KEGG pathway snah00998
Organism: Streptomonospora nanhaiensis (Prokaryotes > Bacteria > Actinomycetota > Streptomonospora)
Genes are placed on KEGG's reference pathway by orthology. The organism may not use every step.
Class: Metabolism > Biosynthesis of other secondary metabolites

[Reactions]
* Anthraniloyl-CoA => 2-Methylquinolin-4-ol. Anthraniloyl-CoA + 2 Malonyl-CoA <=> 2-Methylquinolin-4-ol + 3 CO2 + 3 CoA (R12049, EC 2.3.1.-). Catalysed by acyl carrier protein: OUQ99_09475.
* O-Phospho-L-serine => N-[(2S)-2-Amino-2-carboxyethyl]-L-glutamate. O-Phospho-L-serine + L-Glutamate <=> N-[(2S)-2-Amino-2-carboxyethyl]-L-glutamate + Orthophosphate (R11705, EC 2.5.1.140). Catalysed by N-(2-amino-2-carboxyethyl)-L-glutamate synthase: sbnA (OUQ99_18245).
